Organism: Mus musculus (translated from human by orthology)

Regulation collected from pathway and interaction resources:
1. Foxp3 (Forkhead box protein P3) regulates transcription of [this gene product] [HTRIdb; PMID 20554955]

Target: Thyn1
Identifier: Q91YJ3
Protein name: Thymocyte nuclear protein 1